palmitoleate biosynthesis III (cyanobacteria) in Roseitalea porphyridii
Subsystem of Roseitalea-porphyridii (paromita98/RECONSTRUCTION-OF-GENOME-SCALE-METABOLIC-MODEL), a genome-scale metabolic model of Roseitalea porphyridii. It holds 17 reactions.

1. Acyl-CoA:2-acyl-sn-glycerol-3-phosphate O-acyltransferase, EC 2.3.1.51
   Acyl-CoA + 2-Acyl-sn-glycerol 3-phosphate => H+ + CoA + 1,2-diacyl-sn-glycerol 3-phosphate  (cytosol)
   KEGG R02242; MetaNetX MNXR107401

2. 1-tetradecanoyl-sn-glycerol 3-phosphate O-acyltransferase (n-C12:0), EC 2.3.1.51
   H+ + Dodecanoyl-ACP + 1-dodecanoyl-sn-glycerol 3-phosphate => ACP + 1,2-didodecanoyl-sn-glycerol 3-phosphate  (cytosol)

3. 1-tetradecanoyl-sn-glycerol 3-phosphate O-acyltransferase (n-C14:0), EC 2.3.1.51
   H+ + Myristoyl-ACP + 1-tetradecanoyl-sn-glycerol 3-phosphate <=> ACP + 1,2-ditetradecanoyl-sn-glycerol 3-phosphate  (cytosol)
   MetaNetX MNXR120588

4. 1-tetradec-7-enoyl-sn-glycerol 3-phosphate O-acyltransferase (n-C14:1), EC 2.3.1.51
   Tetradecenoyl-ACP + 1-tetradec-7-enoyl-sn-glycerol 3-phosphate => ACP + 1,2-ditetradec-7-enoyl-sn-glycerol 3-phosphate  (cytosol)

5. 1-hexadecanoyl-sn-glycerol 3-phosphate O-acyltransferase (n-C16:0), EC 2.3.1.51
   Palmitoyl-ACP + 1-hexadecanoyl-sn-glycerol 3-phosphate => ACP + 1,2-dihexadecanoyl-sn-glycerol 3-phosphate  (cytosol)

6. 1-hexadec-7-enoyl-sn-glycerol 3-phosphate O-acyltransferase (n-C16:1), EC 2.3.1.51
   Hexadecenoyl-ACP + 1-hexadec-9-enoyl-sn-glycerol 3-phosphate => ACP + 1,2-dihexadec-9-enoyl-sn-glycerol 3-phosphate  (cytosol)

7. 1-octadecanoyl-sn-glycerol 3-phosphate O-acyltransferase (n-C18:0), EC 2.3.1.51
   H+ + Octadecanoyl-ACP + 1-octadecanoyl-sn-glycerol 3-phosphate => ACP + 1,2-dioctadecanoyl-sn-glycerol 3-phosphate  (cytosol)

8. 1-octadec-7-enoyl-sn-glycerol 3-phosphate O-acyltransferase (n-C18:1), EC 2.3.1.51
   Octadecenoyl-ACP + 1-octadec-11-enoyl-sn-glycerol 3-phosphate => ACP + 1,2-dioctadec-11-enoyl-sn-glycerol 3-phosphate  (cytosol)

9. palmitoyl-1-acylglycerol-3-phosphate O-acyltransferase, EC 2.3.1.51
   Palmitoyl-CoA + 1-hexadecanoyl-sn-glycerol 3-phosphate => CoA + 1,2-dihexadecanoyl-sn-glycerol 3-phosphate  (cytosol)

10. myristoyl-1-acylglycerol-3-phosphate O-acyltransferase, EC 2.3.1.51
   H+ + Myristoyl-CoA + 1-tetradecanoyl-sn-glycerol 3-phosphate => CoA + 1,2-ditetradecanoyl-sn-glycerol 3-phosphate  (cytosol)
   MetaNetX MNXR120587

11. stearoyl-1-acylglycerol-3-phosphate O-acyltransferase, EC 2.3.1.51
   H+ + strcoa + 1-octadecanoyl-sn-glycerol 3-phosphate => CoA + 1,2-dioctadecanoyl-sn-glycerol 3-phosphate  (cytosol)

12. isoheptadecanoyl-1-acylglycerol-3-phosphate O-acyltransferase, EC 2.3.1.51
   fa11coa + 1-isoheptadecanoyl-sn-glycerol 3-phosphate => H+ + CoA + 1,2-diisoheptadecanoyl-sn-glycerol 3-phosphate  (cytosol)

13. anteisoheptadecanoyl-1-acylglycerol-3-phosphate O-acyltransferase, EC 2.3.1.51
   fa12coa + 1-anteisoheptadecanoyl-sn-glycerol 3-phosphate => H+ + CoA + 1,2-dianteisoheptadecanoyl-sn-glycerol 3-phosphate  (cytosol)

14. isotetradecanoyl-1-acylglycerol-3-phosphate O-acyltransferase, EC 2.3.1.51
   fa1coa + 1-isotetradecanoyl-sn-glycerol 3-phosphate => H+ + CoA + 1,2-diisotetradecanoyl-sn-glycerol 3-phosphate  (cytosol)

15. isopentadecanoyl-1-acylglycerol-3-phosphate O-acyltransferase, EC 2.3.1.51
   fa3coa + 1-isopentadecanoyl-sn-glycerol 3-phosphate => H+ + CoA + 1,2-diisopentadecanoyl-sn-glycerol 3-phosphate  (cytosol)

16. anteisopentadecanoyl-1-acylglycerol-3-phosphate O-acyltransferase, EC 2.3.1.51
   fa4coa + 1-anteisopentadecanoyl-sn-glycerol 3-phosphate => H+ + CoA + 1,2-dianteisopentadecanoyl-sn-glycerol 3-phosphate  (cytosol)

17. isohexadecanoyl-1-acylglycerol-3-phosphate O-acyltransferase, EC 2.3.1.51
   fa6coa + 1-isohexadecanoyl-sn-glycerol 3-phosphate => H+ + CoA + 1,2-diisohexadecanoyl-sn-glycerol 3-phosphate  (cytosol)